Receptor: B6ST53
Organism: Zea mays

Ligands in cell-cell communication lists:
1. A0A1D6KR63: listed by PlantPhoneDB; from orthologs
2. A0A317Y6Q3: listed by PlantPhoneDB; from orthologs
3. A0A3L6EUV4: listed by PlantPhoneDB; from orthologs
4. A0A3L6FKI0: listed by PlantPhoneDB; from orthologs
5. B4F999: listed by PlantPhoneDB; from orthologs
6. Q1EPX7: listed by PlantPhoneDB; from orthologs
7. Zm00001eb123470: listed by PlantPhoneDB; from orthologs